Arrhythmogenic right ventricular cardiomyopathy - Sciurus carolinensis (gray squirrel)
KEGG pathway ncar05412
Organism: Sciurus carolinensis (gray squirrel) (Eukaryotes > Animals > Mammals > Rodents)
Projected from a reference pathway through KEGG orthologs, so not all of it need apply to this organism.
Class: Human Diseases > Cardiovascular disease

Arrhythmogenic right ventricular cardiomyopathy (ARVC) is an inherited heart muscle disease that may result in arrhythmia, heart failure, and sudden death. The hallmark pathological findings are progressive myocyte loss and fibrofatty replacement, with a predilection for the right ventricle. A number of genetic studies have identified mutations in various components of the cardiac desmosome that have important roles in the pathogenesis of ARVC. Disruption of desmosomal function by defective proteins might lead to death of myocytes under mechanical stress. The myocardial injury may be accompanied by inflammation. Since regeneration of cardiac myocytes is limited, repair by fibrofatty replacement occurs. Several studies have implicated that desmosome dysfunction results in the delocalization and nuclear translocation of plakoglobin. As a result, competition between plakoglobin and beta-catenin will lead to the inhibition of Wnt/beta-catenin signaling, resulting in a shift from a myocyte fate towards an adipocyte fate of cells. The ryanodine receptor plays a crucial part in electromechanical coupling by control of release of calcium from the sarcoplasmic reticulum into the cytosol. Therefore, defects in this receptor could result in an imbalance of calcium homeostasis that might trigger cell death.

Interactions and regulation (reference wiring, genes placed by orthology):
  Lama1/Lama2 binds Dag1.
  Dag1 binds Dag1.
  Sspn binds the complex of Sgcd + Sgcg/Sgcz + Sgcb + Sgca/Sgce.
  The complex of Sgcd + Sgcg/Sgcz + Sgcb + Sgca/Sgce binds Dag1.
  Dmd binds Dag1.
  Cav3 binds Nos1.
  Nos1 binds the complex of Snta1/Sntb1 + Dtna + Dmd.
  Calcium cation activates Ryr2.
  Cdh2 binds Cdh2.
  Ctnnb1 activates Tcf7 group (Tcf7, Tcf7l1, Tcf7l2, Lef1).
  Jup activates Tcf7 group.
  Dsc2 has lost its interaction with Dsc2.
  Dsg2 has lost its interaction with Dsg2.
  Dsc2 has lost its interaction with Dsg2.
  Gja1 binds Gja1.
  Dsg2 has lost its interaction with Dsc2.

Genes:
  Ctnnb1 (124969493): catenin beta 1 [K02105]
  Tcf7 (124986637): transcription factor 7 [K02620]
  Tcf7l1 (124963199): transcription factor 7-like 1 [K04490]
  Tcf7l2 (124984748): transcription factor 7-like 2 [K04491]
  Lef1 (124994528): lymphoid enhancer-binding factor 1 [K04492]
  Cacna1c (124982084): voltage-dependent calcium channel L type alpha-1C [K04850]
  Cacna1d (124968359): voltage-dependent calcium channel L type alpha-1D [K04851]
  Cacna1f (124971751): voltage-dependent calcium channel L type alpha-1F [K04853]
  Cacna1s (124961645): voltage-dependent calcium channel L type alpha-1S [K04857]
  Cacna2d1 (124990321): voltage-dependent calcium channel alpha-2/delta-1 [K04858]
  Cacna2d2 (124992864): voltage-dependent calcium channel alpha-2/delta-2 [K04859]
  Cacna2d3 (124969140): voltage-dependent calcium channel alpha-2/delta-3 [K04860]
  Cacna2d4 (124982731): voltage-dependent calcium channel alpha-2/delta-4 [K04861]
  Cacnb1 (124980591): voltage-dependent calcium channel beta-1 [K04862]
  Cacnb2 (124961976): voltage-dependent calcium channel beta-2 [K04863]
  Cacnb3 (124982456): voltage-dependent calcium channel beta-3 [K04864]
  Cacnb4 (124979835): voltage-dependent calcium channel beta-4 [K04865]
  Cacng1 (124980463): voltage-dependent calcium channel gamma-1 [K04866]
  Cacng2 (124982217): voltage-dependent calcium channel gamma-2 [K04867]
  Cacng3 (124970546): voltage-dependent calcium channel gamma-3 [K04868]
  Cacng4 (124981165): voltage-dependent calcium channel gamma-4 [K04869]
  Cacng5 (124980471): voltage-dependent calcium channel gamma-5 [K04870]
  Cacng6 (124966274): voltage-dependent calcium channel gamma-6 [K04871]
  Cacng7 (124966037): voltage-dependent calcium channel gamma-7 [K04872]
  Cacng8 (124967101): voltage-dependent calcium channel gamma-8 [K04873]
  Ryr2 (124961919): ryanodine receptor 2 [K04962]
  Lama1 (124965830): laminin subunit alpha-1-like [K05637]
  Lama2 (124988368): laminin subunit alpha-2 isoform X1 [K05637]
  Ctnna2 (124963367): catenin alpha [K05691]
  124984438: catenin alpha [K05691]
  Ctnna3 (124985318): catenin alpha [K05691]
  Ctnna1 (124987558): catenin alpha [K05691]
  124958454: actin, muscle-like [K05692]
  Actb (124969779): actin, cytoplasmic 1 [K05692]
  124971792: actin, cytoplasmic 1-like [K05692]
  124976675: actin, cytoplasmic 2-like [K05692]
  Actg1 (124979796): actin, cytoplasmic 2 [K05692]
  124982432: actin, cytoplasmic 1-like [K05692]
  124984855: actin, cytoplasmic 1-like [K05692]
  Itgb1 (124961697): integrin beta-1 isoform X1 [K05719]
  Slc8a1 (124963285): solute carrier family 8 (sodium/calcium exchanger) [K05849]
  Slc8a2 (124966297): solute carrier family 8 (sodium/calcium exchanger) [K05849]
  Slc8a3 (124977782): solute carrier family 8 (sodium/calcium exchanger) [K05849]
  Atp2a1 (124969905): sarcoplasmic/endoplasmic reticulum calcium ATPase 1 [K05853; EC 7.2.2.10]
  Atp2a3 (124980515): sarcoplasmic/endoplasmic reticulum calcium ATPase 3 isoform X1 [K05853; EC 7.2.2.10]
  Atp2a2 (124990126): sarcoplasmic/endoplasmic reticulum calcium ATPase 2 [K05853; EC 7.2.2.10]
  Dag1 (124992805): dystroglycan 1 [K06265]
  Itga2b (124980115): integrin alpha-IIb-like [K06476]
  Itga1 (124986496): integrin alpha-1 [K06480]
  Itga2 (124986592): integrin alpha-2 isoform X1 [K06481]
  Itga3 (124979920): integrin alpha-3 isoform X1 [K06482]
  Itga4 (124979906): LOW QUALITY PROTEIN: integrin alpha-4-like [K06483]
  Itga5 (124983277): LOW QUALITY PROTEIN: integrin alpha-5-like [K06484]
  Itga6 (124979839): integrin alpha-6 isoform X1 [K06485]
  Itgav (124979207): integrin alpha-V isoform X1 [K06487]
  Itgb3 (124981113): integrin beta-3-like [K06493]
  Itgb4 (124979923): integrin beta-4 isoform X1 [K06525]
  Itga7 (124982535): integrin alpha-7 isoform X1 [K06583]
  Itga8 (124962106): integrin alpha 8 [K06584]
  Itga9 (124968747): integrin alpha 9 [K06585]
  Itga10 (124979037): integrin alpha 10 [K06586]
  Itga11 (124976813): integrin alpha 11 [K06587]
  Itgb5 (124993057): integrin beta-5 [K06588]
  Itgb6 (124979757): integrin beta-6 isoform X1 [K06589]
  Itgb7 (124981886): integrin beta-7 isoform X1 [K06590]
  Itgb8 (124990629): LOW QUALITY PROTEIN: integrin beta-8-like [K06591]
  Cdh2 (124965528): cadherin-2 [K06736]
  Gja1 (124989760): gap junction alpha-1 protein [K07372]
  Dsg2 (124965252): desmoglein 2 [K07597]
  Dsc2 (124965600): desmocollin-2-like isoform X1 [K07601]
  Des (124980546): desmin [K07610]
  Jup (124980077): LOW QUALITY PROTEIN: junction plakoglobin-like [K10056]
  Dmd (124972088): dystrophin [K10366]
  Dsp (124988133): desmoplakin isoform X1 [K10381]
  Sgcd (124987167): delta-sarcoglycan [K12563]
  Sgcg (124985900): gamma-sarcoglycan [K12564]
  Sgca (124980997): alpha-sarcoglycan [K12565]
  Sgcb (124994921): beta-sarcoglycan [K12566]
  Emd (124972335): emerin [K12569]
  Lmna (124981926): lamin A/C [K12641]
  Pkp2 (124983014): plakophilin 2 [K12642]
  Cav3 (124971103): caveolin-3 [K12959]
  Nos1 (124991150): nitric oxide synthase, brain isoform X1 [K13240; EC 1.14.13.39]
  Actn3 (124958990): alpha-actinin-3 [K21073]
  Actn2 (124961565): alpha-actinin-2 [K21073]
  Sspn (124983517): sarcospan [K22194]
  Snta1 (124978107): alpha-syntrophin [K24063]
  Sntb1 (124988096): beta-1-syntrophin [K24064]
  Dtna (124965210): dystrobrevin alpha [K26998]
  Sgce (124991102): epsilon-sarcoglycan [K27061]
  Sgcz (124983275): zeta-sarcoglycan [K27062]
